Glutathione metabolism in Sediminibacterium salmoneum NBRC 103935
Subsystem of AGORA2 Sediminibacterium salmoneum NBRC 103935, a genome-scale metabolic model of Sediminibacterium salmoneum NBRC 103935, version 2.01. It holds 5 reactions and 7 genes.

reaction | equation | compartment | EC | gene rule | PMID
5GLUP5T1: (5-Glutamyl)-peptide:amino-acid 5-glutamyltransferase | L-3-Cyanoalanine + L-glutamate + H+ <-> gamma-Glutamyl-beta-cyanoalanine + H2O | cytosol | 2.3.2.2 | P767_RS0110965 or P767_RS0106475 | -
5GLUP5T2: (5-Glutamyl)-peptide:amino-acid 5-glutamyltransferase | L-3-Cyanoalanine + L-glutamate + 2 H+ -> gamma-Glutamyl-3-aminopropiononitrile + CO2 + H2O | cytosol | 2.3.2.2 | P767_RS0110965 or P767_RS0106475 | -
AMPTASECG: Alanyl Aminopeptidase (Cys-Gly) | L-cysteinylglycine + H2O -> L-cysteine + Glycine | cytosol | 3.4.11.1, 3.4.11.2, 3.4.11.23, 3.4.13.-, 3.4.13.18 | P767_RS0106775 or P767_RS15105 or P767_RS0101570 or P767_RS0101570 | -
GGTA: Gamma-glutamyltransferase | L-cysteinylglycine + L-glutamate -> Reduced glutathione + H2O | cytosol | 2.3.2.2 | P767_RS0106475 or P767_RS0110965 | -
GTHP: Glutathione Peroxidase | 2 Reduced glutathione + Hydrogen peroxide -> Oxidized glutathione + 2 H2O | cytosol | 1.11.1.9 | P767_RS16980 or P767_RS0109610 | -